# Carbon fixation in photosynthetic organisms - Streptococcus lingualis
KEGG pathway slin00710
Organism: Streptococcus lingualis (Prokaryotes > Bacteria > Bacilli > Streptococcus)
Derived from the reference map by orthology, which does not show that the pathway is active here.
Only part of this genome's gene assignments is listed here.
Class: Metabolism > Energy metabolism

## Reactions
- 3-Phospho-D-glyceroyl phosphate => D-Glyceraldehyde 3-phosphate. D-Glyceraldehyde 3-phosphate + Orthophosphate + NAD+ <=> 3-Phospho-D-glyceroyl phosphate + NADH + H+ (R01061, EC 1.2.1.12). Catalysed by glyceraldehyde 3-phosphate dehydrogenase (phosphorylating): gap (SM123_01845).
- D-Glyceraldehyde 3-phosphate <=> Glycerone phosphate (R01015, EC 5.3.1.1). Catalysed by triosephosphate isomerase (TIM): tpiA (SM123_03995).
- D-Ribose 5-phosphate <=> D-Ribulose 5-phosphate (R01056, EC 5.3.1.6). Catalysed by ribose 5-phosphate isomerase A: rpiA (SM123_06225).
- D-Xylulose 5-phosphate => D-Ribulose 5-phosphate. D-Ribulose 5-phosphate <=> D-Xylulose 5-phosphate (R01529, EC 5.1.3.1). Catalysed by ribulose-phosphate 3-epimerase: rpe (SM123_01800).
- Phosphoenolpyruvate => Oxaloacetate. Orthophosphate + Oxaloacetate <=> H2O + Phosphoenolpyruvate + CO2 (R00345, EC 4.1.1.31). Catalysed by phosphoenolpyruvate carboxylase: ppc (SM123_03985).
